# Lysine biosynthesis - Legionella jordanis
KEGG pathway ljr00300
Organism: Legionella jordanis (Prokaryotes > Bacteria > other Gammaproteobacteria > Legionella)
Derived from the reference map by orthology, which does not show that the pathway is active here.
Class: Metabolism > Amino acid metabolism

Lysine biosynthesis, succinyl-DAP pathway, aspartate => lysine (module M00016, complete in this genome):
Step 1: L-Aspartate => 4-Phospho-L-aspartate. ATP + L-Aspartate <=> ADP + 4-Phospho-L-aspartate (R00480, EC 2.7.2.4). Catalysed by aspartate kinase: lysC (NCTC11533_00870); bifunctional diaminopimelate decarboxylase / aspartate kinase: lysAC_1 (NCTC11533_00855).
Step 2: 4-Phospho-L-aspartate => L-Aspartate 4-semialdehyde. L-Aspartate 4-semialdehyde + Orthophosphate + NADP+ <=> 4-Phospho-L-aspartate + NADPH + H+ (R02291, EC 1.2.1.11). Catalysed by aspartate-semialdehyde dehydrogenase: asd (NCTC11533_00653).
Step 3: L-Aspartate 4-semialdehyde => (2S,4S)-4-Hydroxy-2,3,4,5-tetrahydrodipicolinate. L-Aspartate 4-semialdehyde + Pyruvate <=> (2S,4S)-4-Hydroxy-2,3,4,5-tetrahydrodipicolinate + H2O (R10147, EC 4.3.3.7). Catalysed by 4-hydroxy-tetrahydrodipicolinate synthase: dapA (NCTC11533_02126).
Step 4: (2S,4S)-4-Hydroxy-2,3,4,5-tetrahydrodipicolinate => 2,3,4,5-Tetrahydrodipicolinate. 2,3,4,5-Tetrahydrodipicolinate + NAD+ + H2O <=> (2S,4S)-4-Hydroxy-2,3,4,5-tetrahydrodipicolinate + NADH + H+ (R04198, EC 1.17.1.8). Catalysed by 4-hydroxy-tetrahydrodipicolinate reductase: dapB (NCTC11533_00163). Alternatively: 2,3,4,5-Tetrahydrodipicolinate + NADP+ + H2O <=> (2S,4S)-4-Hydroxy-2,3,4,5-tetrahydrodipicolinate + NADPH + H+ (R04199, EC 1.17.1.8). Catalysed by 4-hydroxy-tetrahydrodipicolinate reductase: dapB.
Step 5: 2,3,4,5-Tetrahydrodipicolinate => N-Succinyl-2-L-amino-6-oxoheptanedioate. Succinyl-CoA + 2,3,4,5-Tetrahydrodipicolinate + H2O <=> CoA + N-Succinyl-2-L-amino-6-oxoheptanedioate (R04365, EC 2.3.1.117). Catalysed by 2,3,4,5-tetrahydropyridine-2,6-dicarboxylate N-succinyltransferase: dapD (NCTC11533_01084).
Step 6: N-Succinyl-2-L-amino-6-oxoheptanedioate <=> N-Succinyl-LL-2,6-diaminoheptanedioate. N-Succinyl-LL-2,6-diaminoheptanedioate + 2-Oxoglutarate <=> N-Succinyl-2-L-amino-6-oxoheptanedioate + L-Glutamate (R04475, EC 2.6.1.17). Catalysed by acetylornithine/N-succinyldiaminopimelate aminotransferase: argD (NCTC11533_02783).
Step 7: N-Succinyl-LL-2,6-diaminoheptanedioate => LL-2,6-Diaminoheptanedioate. N-Succinyl-LL-2,6-diaminoheptanedioate + H2O <=> Succinate + LL-2,6-Diaminoheptanedioate (R02734, EC 3.5.1.18). Catalysed by succinyl-diaminopimelate desuccinylase: dapE (NCTC11533_01083).
Step 8: LL-2,6-Diaminoheptanedioate <=> meso-2,6-Diaminoheptanedioate (R02735, EC 5.1.1.7). Catalysed by diaminopimelate epimerase: dapF (NCTC11533_00305).
Step 9: meso-2,6-Diaminoheptanedioate => L-Lysine. meso-2,6-Diaminoheptanedioate <=> L-Lysine + CO2 (R00451, EC 4.1.1.20). Catalysed by bifunctional diaminopimelate decarboxylase / aspartate kinase: lysAC_1.

Further reactions:
* meso-2,6-Diaminoheptanedioate => UDP-N-acetylmuramoyl-L-alanyl-gamma-D-glutamyl-meso-2,6-diaminopimelate. ATP + UDP-N-acetylmuramoyl-L-alanyl-D-glutamate + meso-2,6-Diaminoheptanedioate <=> ADP + Orthophosphate + UDP-N-acetylmuramoyl-L-alanyl-gamma-D-glutamyl-meso-2,6-diaminopimelate (R02788, EC 6.3.2.13). Catalysed by UDP-N-acetylmuramoyl-L-alanyl-D-glutamate--2,6-diaminopimelate ligase: murE (NCTC11533_00944).
* UDP-N-acetylmuramoyl-L-alanyl-gamma-D-glutamyl-meso-2,6-diaminopimelate => UDP-N-acetylmuramoyl-L-alanyl-D-glutamyl-6-carboxy-L-lysyl-D-alanyl-D-alanine. ATP + UDP-N-acetylmuramoyl-L-alanyl-gamma-D-glutamyl-meso-2,6-diaminopimelate + D-Alanyl-D-alanine <=> ADP + Orthophosphate + UDP-N-acetylmuramoyl-L-alanyl-D-glutamyl-6-carboxy-L-lysyl-D-alanyl-D-alanine (R04617, EC 6.3.2.10). Catalysed by UDP-N-acetylmuramoyl-tripeptide--D-alanyl-D-alanine ligase: murF (NCTC11533_02582).

Modules complete in this genome:
* Lysine biosynthesis, succinyl-DAP pathway, aspartate => lysine (M00016)
